Organism: Coffea canephora
Source: MapMan bin assignment (PLAZA 5.0)

Genes assigned to this bin (4):
Cc01_g14120, Cc06_g12820, Cc06_g17590, Cc10_g11050

MapMan bin: Cytoskeleton organisation > microfilament network > actin polymerisation > villin actin-crosslinking factor
Identifier: 20.2.2.5
Parent bin: Cytoskeleton organisation > microfilament network > actin polymerisation
